Organism: Janthinobacterium agaricidamnosum. Proteins placed by automatic annotation (unreviewed entries).

Sub-pathway: CoA from (R)-pantothenate
Step 1 of 5: pantothenate kinase (EC 2.7.1.33). Genes: coaX (D9M09_01615, A0A3G2E624)
  (R)-pantothenate + ATP = (R)-4'-phosphopantothenate + ADP + H(+) [RHEA:16373]
Step 3 of 5: phosphopantothenoylcysteine decarboxylase (EC 4.1.1.36); phosphopantothenate--cysteine ligase (CTP) (EC 6.3.2.5). Genes: coaBC (D9M09_20835, A0A3G2EDK8)
  N-[(R)-4-phosphopantothenoyl]-L-cysteine + H(+) = (R)-4'-phosphopantetheine + CO2 [RHEA:16793]
  (R)-4'-phosphopantothenate + L-cysteine + CTP = N-[(R)-4-phosphopantothenoyl]-L-cysteine + CMP + diphosphate + H(+) [RHEA:19397]
Step 4 of 5: pantetheine-phosphate adenylyltransferase (EC 2.7.7.3). Genes: coaD (D9M09_20000, A0A3G2EBU8), coaD (D9M09_26930, A0A3G2EGN5)
  (R)-4'-phosphopantetheine + ATP + H(+) = 3'-dephospho-CoA + diphosphate [RHEA:19801]
Step 5 of 5: dephospho-CoA kinase (EC 2.7.1.24). Genes: coaE (D9M09_02625, A0A3G2E3Y0)
  3'-dephospho-CoA + ATP = ADP + CoA + H(+) [RHEA:18245]

Pathway: coenzyme A biosynthesis (cofactor biosynthesis) in Janthinobacterium agaricidamnosum.
